Gluconeogenesis in Shewanella halifaxensis HAW-EB4

Class: Carbohydrate biosynthesis. Proteins placed by automatic annotation (unreviewed entries).

Member: pyruvate, water dikinase (EC 2.7.9.2). Genes: Shal_1705 (B0TPZ2)
  pyruvate + ATP + H2O = phosphoenolpyruvate + AMP + phosphate + 2 H(+) [RHEA:11364]
